Organism: Cryobacterium arcticum PAMC 27867, genome GCF_001679725.1 (Actinomycetota); 2 of 3 orthologous groups of one pathway present.

- ThrB, Homoserine kinase (COG0083; EC 2.7.1.39): PA27867_RS04110 (WP_066593630.1, 317 aa)
- ThrC, Threonine synthase (COG0498; EC 4.2.3.1): PA27867_RS04105 (WP_236900833.1, 373 aa)
Not found in this genome: SrkA (COG2334)

Pathway or system: Threonine biosynthesis.
